Organism: Populus trichocarpa

Inferred computationally, by protein orthology, from the curated rice pathway; names of forms and residue numbers follow that pathway's proteins.

Steps in order:

Reaction 1: Folatepolyglutamate(n)
Reaction: a folylpolyglutamate(n+1) -> L-Glu + a folylpolyglutamate(n)
Takes place in: cytosol
Catalysed by: Homologues of gamma-glutamyl hydrolase precursor (LOC_OS05G44130.1), gamma-glutamyl-peptidase activity (EC 3.4.19.9)
Where:
  L-Glu = L-glutamate(1-)
  Homologues of gamma-glutamyl hydrolase precursor (LOC_OS05G44130.1) = any of LOC112326977, LOC7484350, LOC18103357, LOC18095447
Leads to: step 2

Reaction 2: a folylpolyglutamate(n)+L-glutamate+ATP->a folylpolyglutamate(n+1)+phosphate+ADP
Reaction: a folylpolyglutamate(n) + L-Glu + ATP -> a folylpolyglutamate(n+1) + Pi + ADP
Takes place in: cytosol
Catalysed by: Homologues of folylpolyglutamate synthetase (LOC_OS10G35940.1), tetrahydrofolylpolyglutamate synthase activity (EC 6.3.2.17)
Where:
  Homologues of folylpolyglutamate synthetase (LOC_OS10G35940.1) = any of LOC7487982, LOC7490368
Leads to: step 1

Genes (6): LOC112326977, LOC18095447, LOC18103357, LOC7484350, LOC7487982, LOC7490368

These steps make up the pathway: Folate polyglutamylation II
Plant Reactome R-PTI-1119484; GO: tetrahydrofolylpolyglutamate biosynthetic process (GO:0046901)

Parent pathway: Cofactor biosyntheses